MapMan bin: Solute transport > carrier-mediated transport > CPA superfamily > CPA-2 family
Species: Erigeron canadensis
Database: MapMan bin assignment (PLAZA 5.0)
Identifier: 24.2.8.2
Parent bin: Solute transport > carrier-mediated transport > CPA superfamily
Child terms with annotated genes: Solute transport > carrier-mediated transport > CPA superfamily > CPA-2 family > proton:monovalent cation antiporter (CHX) (11); Solute transport > carrier-mediated transport > CPA superfamily > CPA-2 family > proton:potassium cation antiporter (KEA) (6)

Solute transport > carrier-mediated transport > CPA superfamily > CPA-2 family > proton:monovalent cation antiporter (CHX) (11):
- ECA236G2295
- ECA236G4393
- ECA238G0315
- ECA238G1501
- ECA240G3826
- ECA246G1598
- ECA246G5146
- ECA248G0632
- ECA248G0887
- ECA248G2106
- ECA248G2897

Solute transport > carrier-mediated transport > CPA superfamily > CPA-2 family > proton:potassium cation antiporter (KEA) (6):
- ECA233G0682
- ECA233G3186
- ECA236G3271
- ECA236G4009
- ECA240G2803
- ECA240G3725
